LPS lipid A biosynthesis in Legionella longbeachae NSW150

Class: Bacterial outer membrane biogenesis. Proteins placed by automatic annotation (unreviewed entries).

Member: UDP-N-acetylglucosamine diphosphorylase (EC 2.7.7.23); glucosamine-1-phosphate N-acetyltransferase (EC 2.3.1.157). Genes: glmU (LLO_0190, D3HNQ5)
  N-acetyl-alpha-D-glucosamine 1-phosphate + UTP + H(+) = UDP-N-acetyl-alpha-D-glucosamine + diphosphate [RHEA:13509]
  alpha-D-glucosamine 1-phosphate + acetyl-CoA = N-acetyl-alpha-D-glucosamine 1-phosphate + CoA + H(+) [RHEA:13725]
Member: UDP-3-O-(3-hydroxymyristoyl)glucosamine N-acyltransferase (EC 2.3.1.191). Genes: lpxD (LLO_3315, D3HMS9)
  a UDP-3-O-[(3R)-3-hydroxyacyl]-alpha-D-glucosamine + a (3R)-hydroxyacyl-[ACP] = a UDP-2-N,3-O-bis[(3R)-3-hydroxyacyl]-alpha-D-glucosamine + holo-[ACP] + H(+) [RHEA:53836]
Member: lipid-A-disaccharide synthase (EC 2.4.1.182). Genes: lpxB (LLO_1461, D3HSE0)
  a lipid X + a UDP-2-N,3-O-bis[(3R)-3-hydroxyacyl]-alpha-D-glucosamine = a lipid A disaccharide + UDP + H(+) [RHEA:67828]
